# Arginine and proline metabolism - Corynebacterium pseudokroppenstedtii
KEGG pathway cpsk00330
Organism: Corynebacterium pseudokroppenstedtii (Prokaryotes > Bacteria > Actinomycetota > Corynebacterium)
Derived from the reference map by orthology, which does not show that the pathway is active here.
Only part of this genome's gene assignments is listed here.
Class: Metabolism > Amino acid metabolism

## Proline biosynthesis, glutamate => proline (module M00015, complete in this genome)
Step 1: L-Glutamate => L-Glutamyl 5-phosphate. ATP + L-Glutamate <=> ADP + L-Glutamyl 5-phosphate (R00239, EC 2.7.2.11). Catalysed by glutamate 5-kinase: proB (Q0N40_07070).
Step 2: L-Glutamyl 5-phosphate => L-Glutamate 5-semialdehyde. Reaction R03313.
Step 3: L-Glutamate 5-semialdehyde <=> (S)-1-Pyrroline-5-carboxylate. L-Glutamate 5-semialdehyde <=> (S)-1-Pyrroline-5-carboxylate + H2O (R03314). Non-enzymatic.
Step 4: (S)-1-Pyrroline-5-carboxylate <=> L-Proline. L-Proline + NADP+ <=> (S)-1-Pyrroline-5-carboxylate + NADPH + H+ (R01251, EC 1.5.1.2). Catalysed by pyrroline-5-carboxylate reductase: proC (Q0N40_09855).

## Further reactions
  (S)-1-Pyrroline-5-carboxylate <=> L-Proline. L-Proline + NAD+ <=> (S)-1-Pyrroline-5-carboxylate + NADH + H+ (R01248, EC 1.5.1.2). Catalysed by pyrroline-5-carboxylate reductase: proC.
  L-1-Pyrroline-3-hydroxy-5-carboxylate => Hydroxyproline. Hydroxyproline + NAD+ <=> L-1-Pyrroline-3-hydroxy-5-carboxylate + NADH + H+ (R03291, EC 1.5.1.2). Catalysed by pyrroline-5-carboxylate reductase: proC.
  L-1-Pyrroline-3-hydroxy-5-carboxylate => Hydroxyproline. Hydroxyproline + NADP+ <=> L-1-Pyrroline-3-hydroxy-5-carboxylate + NADPH + H+ (R03293, EC 1.5.1.2). Catalysed by pyrroline-5-carboxylate reductase: proC.
  Peptide => L-Proline. Peptide + H2O <=> L-Proline + Peptide (R00135, EC 3.4.11.5). Catalysed by proline iminopeptidase: pip (Q0N40_03030).

## Modules complete in this genome
  Proline biosynthesis, glutamate => proline (M00015)
